Organism: Subdoligranulum variabile DSM 15176, genome GCF_025152575.1 (Clostridia); 7 of 10 orthologous groups of one pathway present.

- ThrA, Homoserine dehydrogenase (COG0460; EC 1.1.1.3): NQ490_RS01665 (WP_007047077.1, 409 aa)
- MetA, Homoserine O-succinyltransferase (COG1897; EC 2.3.1.46): NQ490_RS01165 (WP_007046970.1, 309 aa)
- MET17, O-acetylhomoserine sulfhydrylase (COG2873; EC 2.5.1.49): NQ490_RS01160 (WP_007046969.1, 428 aa)
- MetE, Methionine synthase II (cobalamin-independent) (COG0620; EC 2.1.1.14): NQ490_RS08930 (WP_007048183.1, 371 aa)
- MetH1, Methionine synthase I (cobalamin-dependent), methyltransferase domain (COG0646; EC 2.1.1.13): NQ490_RS00775 (WP_007046883.1, 780 aa)
- MetH2, Methionine synthase I, cobalamin-binding domain (COG1410; EC 2.1.1.13): NQ490_RS00775 (WP_007046883.1, 780 aa)
- MetK, S-adenosylmethionine synthetase (COG0192; EC 2.5.1.6): NQ490_RS14130 (WP_007046501.1, 381 aa)
Not found in this genome: MetC (COG0626), MET2 (COG2021), MetK2 (COG1812)

Pathway or system: Methionine biosynthesis.
